Chondroitin sulfate biosynthesis in Trichomalopsis sarcophagae

Class: Glycan metabolism. Proteins placed by automatic annotation (unreviewed entries).

Member: protein xylosyltransferase (EC 2.4.2.26). Genes: TSAR_008948 (A0A232FH38)
  L-seryl-[protein] + UDP-alpha-D-xylose = 3-O-(beta-D-xylosyl)-L-seryl-[protein] + UDP + H(+) [RHEA:50192]
